Organism: Lotus japonicus
Source: MapMan bin assignment (MapMan store resource 543)

Genes assigned to this bin (2):
- lotjagi6g1v0210900
- lotjagi6g1v0258900

MapMan bin: External stimuli response > temperature > sensing and signalling > temperature sensor protein (PHY-B)
Identifier: 26.4.1.2
Parent bin: External stimuli response > temperature > sensing and signalling
